Organism: Populus trichocarpa x Populus deltoides. Proteins placed by automatic annotation (unreviewed entries).

Sub-pathway: protein N(6)-(lipoyl)lysine from octanoyl-[acyl-carrier-protein]
Step 2 of 2: lipoyl synthase (EC 2.8.1.8). Genes: LIP1 (A9PIW5)
  [[Fe-S] cluster scaffold protein carrying a second [4Fe-4S](2+) cluster] + N(6)-octanoyl-L-lysyl-[protein] + 2 oxidized [2Fe-2S]-[ferredoxin] + 2 S-adenosyl-L-methionine + 4 H(+) = [[Fe-S] cluster scaffold protein] + N(6)-[(R)-dihydrolipoyl]-L-lysyl-[protein] + 4 Fe(3+) + 2 hydrogen sulfide + 2 5'-deoxyadenosine + 2 L-methionine + 2 reduced [2Fe-2S]-[ferredoxin] [RHEA:16585]

Pathway: protein lipoylation via endogenous pathway (protein modification) in Populus trichocarpa x Populus deltoides.
